Organism: Xenorhabdus eapokensis. Proteins placed by automatic annotation (unreviewed entries).

Other members. Genes: lspA (Xedl_01759, A0A1Q5TTC5)

Pathway: lipoprotein biosynthesis (signal peptide cleavage) (protein modification) in Xenorhabdus eapokensis.
